One subsystem of SRR22360817_bin.1 (ParkinsonLab/Chicken_microbiome), a genome-scale metabolic model of Candidatus Caccopulliclostridium gallistercoris: 7 reactions and 6 genes.
The model file names no subsystems; reactions are grouped by the subsystem or pathway that their identifiers have in BiGG, VMH, KEGG or MetaCyc, so a group may be only a fragment of its pathway.

1. Phosphoenolpyruvate:UDP-N-acetyl-D-glucosamine 1-carboxyvinyl-transferase, EC 2.5.1.7
   Phosphoenolpyruvate + UDP-N-acetylglucosamine -> Phosphate + UDP-N-acetylglucosamine enolpyruvate  (cytosol)
   Genes: k141_42283_6064_4817
   KEGG R00660; MetaNetX MNXR105032

2. UDP-N-acetylmuramate:NADP+ oxidoreductase, EC 1.3.1.98, 1.1.1.158
   H+ + NADH + UDP-N-acetylglucosamine enolpyruvate -> NAD + UDP-MurNAc  (cytosol)
   Genes: k141_164970_896_1723
   MetaNetX MNXR108012

3. UDP-N-acetylmuramate:L-alanine ligase (ADP-forming), EC 6.3.2.8
   ATP + L-Alanine + UDP-MurNAc -> H+ + ADP + Phosphate + UDP-N-acetylmuramoyl-L-alanine  (cytosol)
   Genes: k141_74819_11120_9861
   MetaNetX MNXR105039

4. UDP-N-acetylmuramoyl-L-alanine:D-glutamate ligase(ADP-forming), EC 6.3.2.9
   ATP + D-Glutamate + UDP-N-acetylmuramoyl-L-alanine -> H+ + ADP + Phosphate + UDP-N-acetylmuramoyl-L-alanyl-D-glutamate  (cytosol)
   Genes: k141_48719_414_1685
   KEGG R02783; MetaNetX MNXR105038

5. UDP-N-acetylmuramoyl-L-alanyl-D-glutamate:(L)-meso-2,6-diaminoheptanedioate gamma-ligase (ADP-forming), EC 6.3.2.13
   ATP + UDP-N-acetylmuramoyl-L-alanyl-D-glutamate + meso-2,6-Diaminopimelate -> H+ + ADP + Phosphate + UDP-N-acetylmuramoyl-L-alanyl-D-gamma-glutamyl-meso-2-6-diaminopimelate  (cytosol)
   Genes: k141_195518_3852_4952
   KEGG R02788; MetaNetX MNXR107722

6. UDP-N-acetylmuramate:NADP+ oxidoreductase, EC 1.3.1.98, 1.1.1.158
   H+ + NADPH + UDP-N-acetylglucosamine enolpyruvate -> NADP + UDP-MurNAc  (cytosol)
   Genes: k141_164970_896_1723
   MetaNetX MNXR105041

7. D-AlanineD-Alanine ligase (ADP-forming), EC 6.3.2.4
   ATP + 2 D-Alanine -> H+ + ADP + Phosphate + Ala-Ala  (cytosol)
   Genes: k141_12572_7338_8378
   KEGG R01150; MetaNetX MNXR95678

Subsystem: PEPTIDOGLYCANSYN-PWY2